Carbohydrate-active enzymes of one genome, by CAZy family (locus or protein name [GenBank protein]).
Glycoside Hydrolases (GH) in 56 proteins; GlycosylTransferases (GT) in 45 proteins; Polysaccharide Lyases (PL) in 7 proteins; Carbohydrate Esterases (CE) in 11 proteins; Carbohydrate-Binding Modules (CBM) in 28 proteins

GH1 (4): KXZ66_03135 (GmuD) [QXW82354.1]; KXZ66_21110 (BglA) [QXW81727.1]; KXZ66_20685 (BglH) [QXW81646.1]; KXZ66_01915 (BglC) [QXW82136.1]
GH3 (1): KXZ66_01055 (NagZ) [QXW81979.1]
GH4 (4): KXZ66_04400 (GlvA) [QXW82586.1]; KXZ66_15530 (MelA) [QXW80699.1]; KXZ66_03820 (LplD) [QXW82477.1]; KXZ66_20330 (LicH) [QXW81582.1]
GH5+CBM3 (1): KXZ66_10525 (EglS) [QXW83719.1]
GH11 (1): KXZ66_10950 (XynA) [QXW79841.1]
GH13 (4): KXZ66_01605 [QXW82079.1]; KXZ66_04220 (TreC) [QXW82550.1]; KXZ66_16165 [QXW80797.1]; KXZ66_18190 (MalL) [QXW81178.1]
GH13+CBM26 (1): KXZ66_01705 (AmyE) [QXW82098.1]
GH16 (1): KXZ66_20575 (BglS) [QXW81630.1]
GH18 (2): KXZ66_17930 [QXW81128.1]; KXZ66_07430 [QXW83134.1]
GH23 (4): KXZ66_11045 [QXW79856.1]; KXZ66_06230 (CwlQ) [QXW83790.1]; KXZ66_09420 (CwlP) [QXW83520.1]; KXZ66_22380 [QXW84032.1]
GH25+CBM50+CBM50 (1): KXZ66_21920 [QXW83935.1]
GH26 (1): KXZ66_03155 (GmuG) [QXW82358.1]
GH30 (1): KXZ66_10535 (XynC) [QXW83721.1]
GH32 (2): KXZ66_18145 (LevB) [QXW81170.1]; KXZ66_20055 (SacA) [QXW81531.1]
GH32+CBM66 (1): KXZ66_13915 (SacC) [QXW80396.1]
GH42 (2): KXZ66_03795 (YesZ) [QXW82472.1]; KXZ66_17985 (GanA) [QXW81139.1]
GH43 (2): KXZ66_20715 (AbnB) [QXW81652.1]; KXZ66_14855 (AbnA) [QXW80572.1]
GH43+CBM6 (1): KXZ66_10540 (XynD) [QXW83722.1]
GH43+CBM91 (1): KXZ66_10210 (XynB) [QXW83663.1]
GH46 (1): KXZ66_13835 (CsN) [QXW80380.1]
GH51 (2): KXZ66_14810 (AbfA) [QXW80564.1]; KXZ66_14700 (AbfB) [QXW80543.1]
GH53 (1): KXZ66_17980 (GanB) [QXW81138.1]
GH65 (1): KXZ66_18195 (MdxK) [QXW83895.1]
GH68 (1): KXZ66_18140 (SacB) [QXW81169.1]
GH73 (3): KXZ66_18840 (LytD) [QXW81300.1]; KXZ66_16065 (LytG) [QXW80779.1]; KXZ66_17445 [QXW81036.1]
GH105 (2): KXZ66_03755 (YesR) [QXW82464.1]; KXZ66_15445 (RmgQ) [QXW83871.1]
GH126 (1): KXZ66_02365 [QXW82221.1]
GH171 (1): KXZ66_01050 [QXW81978.1]
GHnc (3): KXZ66_04415 [QXW82589.1]; KXZ66_09400 [QXW83517.1]; KXZ66_21965 [QXW83944.1]
GT1 (2): KXZ66_11200 [QXW79886.1]; KXZ66_06575 [QXW82971.1]
GT2 (14): KXZ66_18065 [QXW81154.1]; KXZ66_18055 [QXW81152.1]; KXZ66_18760 [QXW81285.1]; KXZ66_18080 (EpsE) [QXW81157.1]; KXZ66_03990 [QXW82507.1]; KXZ66_20025 [QXW81525.1]; KXZ66_04580 [QXW82622.1]; KXZ66_18695 [QXW81273.1]; KXZ66_02380 [QXW82223.1]; KXZ66_19990 (SpsA) [QXW81518.1]; KXZ66_18730 (TarQ) [QXW81279.1]; KXZ66_11400 (CgeD) [QXW79924.1]; KXZ66_07215 [QXW83092.1]; KXZ66_06955 [QXW83044.1]
GT4 (11): KXZ66_13105 [QXW80244.1]; KXZ66_15825 [QXW80757.1]; KXZ66_18790 [QXW81291.1]; KXZ66_15840 (CotsA) [QXW80760.1]; KXZ66_18085 [QXW81158.1]; KXZ66_11845 (BshA) [QXW80006.1]; KXZ66_18765 [QXW81286.1]; KXZ66_18715 [QXW81277.1]; KXZ66_18075 [QXW81156.1]; KXZ66_18770 (fragment) [QXW81287.1]; KXZ66_18690 [QXW83898.1]
GT5 (1): KXZ66_15860 (GlgA) [QXW80764.1]
GT8 (1): KXZ66_20255 [QXW81567.1]
GT26 (1): KXZ66_18810 [QXW81295.1]
GT28 (3): KXZ66_11545 [QXW79952.1]; KXZ66_07195 [QXW83088.1]; KXZ66_08170 (MurG) [QXW83279.1]
GT35 (1): KXZ66_15855 (GlgP) [QXW80763.1]
GT51 (4): KXZ66_05465 [QXW82766.1]; KXZ66_19785 [QXW81480.1]; KXZ66_11775 [QXW79993.1]; KXZ66_16275 [QXW80818.1]
GT119 (3): KXZ66_20095 (RodA) [QXW81539.1]; KXZ66_08165 (SpovE) [QXW83278.1]; KXZ66_07980 (FtsW) [QXW83242.1]
GT122 (1): KXZ66_18070 (EpsG) [QXW81155.1]
GTnc (3): KXZ66_19960 [QXW81512.1]; KXZ66_03995 [QXW82508.1]; KXZ66_03985 [QXW82506.1]
PL1 (2): KXZ66_10845 [QXW79825.1]; KXZ66_04100 [QXW82527.1]
PL3 (1): KXZ66_18390 (PelC) [QXW81216.1]
PL9 (1): KXZ66_19220 [QXW81374.1]
PL11 (2): KXZ66_03780 (RhgW) [QXW82469.1]; KXZ66_03785 (RhgX) [QXW82470.1]
PL26 (1): KXZ66_03800 [QXW82473.1]
CE4 (6): KXZ66_04300 (PdaA) [QXW82566.1]; KXZ66_05225 [QXW82723.1]; KXZ66_06515 (PdaC) [QXW82960.1]; KXZ66_02820 [QXW82296.1]; KXZ66_00935 (PdaB) [QXW81971.1]; KXZ66_08915 [QXW83425.1]
CE7 (1): KXZ66_01775 (CaH) [QXW82112.1]
CE9 (1): KXZ66_18420 (NagA) [QXW81222.1]
CE12 (2): KXZ66_03790 [QXW82471.1]; KXZ66_03765 (RhgT) [QXW82466.1]
CE14 (1): KXZ66_11850 (Bshb1) [QXW80007.1]
CBM34+GH13 (1): KXZ66_18220 (MdxD) [QXW81183.1]
CBM48+GH13 (1): KXZ66_15875 (GlgB) [QXW80767.1]
CBM50 (11): KXZ66_14500 (SpoviD) [QXW80504.1]; KXZ66_17405 [QXW81028.1]; KXZ66_12125 [QXW80060.1]; KXZ66_14355 (SafA) [QXW80476.1]; KXZ66_07425 [QXW83133.1]; KXZ66_07575 [QXW83804.1]; KXZ66_06905 [QXW83034.1]; KXZ66_06840 [QXW83022.1]; KXZ66_06700 [QXW82996.1]; KXZ66_22075 [QXW83963.1]; KXZ66_07420 (YkvP) [QXW83132.1]
CBM50+CBM50 (1): KXZ66_11085 [QXW79864.1]
CBM50+CBM50+CBM50 (1): KXZ66_05110 (LytE) [QXW82701.1]
CBM50+CBM50+CBM50+CBM50 (1): KXZ66_11195 (CwlS) [QXW79885.1]
CBM50+CBM50+CBM50+CBM50+CBM50 (1): KXZ66_05085 (LytF) [QXW82696.1]
CBM50+CBM50+GH18 (2): KXZ66_00110 [QXW81833.1]; KXZ66_03030 [QXW82335.1]
CBM63 (1): KXZ66_10835 (ExlX) [QXW79823.1]
CBM68+CBM48+GH13 (1): KXZ66_15355 (PulA) [QXW80668.1]

Together, these records describe Bacillus sp. LJBS17.